Pathway: Cornified envelope formation - Aspergillus clavatus
KEGG pathway act04382
Organism: Aspergillus clavatus (Eukaryotes > Fungi > Ascomycetes > Eurotiomycetes)
Derived from the reference map by orthology, which does not show that the pathway is active here.
Class: Organismal Systems > Development and regeneration

Genes:
* ACLA_023710: serine palmitoyltransferase 2, putative [K00654; EC 2.3.1.50]
* ACLA_085640: serine palmitoyl CoA transferase subunit LcbA [K00654; EC 2.3.1.50]
* ACLA_024400: 3-ketosphinganine reductase (Tsc10), putative [K04708; EC 1.1.1.102]
* ACLA_032400: short chain dehydrogenase/reductase family oxidoreductase, putative [K04708; EC 1.1.1.102]
* ACLA_043480: short chain dehydrogenase/reductase family oxidoreductase, putative [K04708; EC 1.1.1.102]
* ACLA_011000: ceramide glucosyltransferase, putative [K00720; EC 2.4.1.80]
* ACLA_084560: protein phosphatase 2a [K04382; EC 3.1.3.16]
* ACLA_029020: protein phosphotase 2a 65kd regulatory sububit [K03456]
* ACLA_058970: protein phosphatase PP2A regulatory
* ACLA_002600: protein phosphatase 2a, regulatory subunit [K11584]
